Protein translocation > nucleus > nucleocytoplasmic transport > nuclear pore complex (NPC) > outer ring > scaffold nucleoporin (NUP107)
Salvia bowleyana, MapMan bin assignment (PLAZA 5.0)

Identifier: 23.5.1.1.1.2
Parent bin: Protein translocation > nucleus > nucleocytoplasmic transport > nuclear pore complex (NPC) > outer ring

Genes assigned to this bin (1):
- SalBow7G1889
